Arginine biosynthesis in Thermoleophilum album YS-3

Genome GCF_028867705.1 (Actinomycetota); 10 of 12 orthologous groups present.

- ArgJ, Glutamate N-acetyltransferase (ornithine transacetylase) (COG1364; EC 2.3.1.1;EC 2.3.1.35): JDY09_RS04255 (WP_274717812.1, 432 aa)
- ArgB, N-acetylglutamate kinase (COG0548; EC 2.7.2.8): JDY09_RS04260 (WP_274717813.1, 303 aa)
- ArgC, N-acetyl-gamma-glutamylphosphate reductase (COG0002; EC 1.2.1.38): JDY09_RS04250 (WP_274717811.1, 328 aa)
- ArgD, Acetylornithine aminotransferase (COG4992; EC 2.6.1.11;EC 2.6.1.17): JDY09_RS04265 (WP_274717814.1, 382 aa)
- ArgE, Acetylornithine deacetylase (COG0624; EC 3.5.1.16): JDY09_RS03665 (WP_274717675.1, 431 aa), JDY09_RS08060 (WP_274716420.1, 411 aa), JDY09_RS09535 (WP_274716695.1, 461 aa)
- CarA, Carbamoylphosphate synthase small subunit (COG0505; EC 6.3.5.5): JDY09_RS05325 (WP_274715894.1, 399 aa)
- CarB, Carbamoylphosphate synthase large subunit (COG0458; EC 6.3.5.5): JDY09_RS01430 (WP_274717135.1, 388 aa), JDY09_RS05320 (WP_274715893.1, 1041 aa)
- ArgF, Ornithine carbamoyltransferase (COG0078; EC 2.1.3.3): JDY09_RS00445 (WP_274716852.1, 317 aa)
- ArgG, Argininosuccinate synthase (COG0137; EC 6.3.4.5): JDY09_RS04270 (WP_274717815.1, 438 aa)
- ArgH, Argininosuccinate lyase (COG0165; EC 4.3.2.1): JDY09_RS04520 (WP_274717871.1, 454 aa)
Not found in this genome: ArgA (COG1246), ArgD (COG0160)
